L-cysteine biosynthesis in Fusarium proliferatum ET1

Class: Amino-acid biosynthesis. Proteins placed by automatic annotation (unreviewed entries).

Sub-pathway: L-cysteine from L-homocysteine and L-serine
Step 1 of 2: cystathionine beta-synthase (EC 4.2.1.22). Genes: FPRO_05249 (A0A1L7VIB9)
  L-homocysteine + L-serine = L,L-cystathionine + H2O [RHEA:10112]
